RNA biosynthesis > RNA polymerase II-dependent transcription > transcription initiation > TFIIh basal transcription factor complex > CAK kinase module
Schrenkiella parvula, MapMan bin assignment (PLAZA 5.0)

Identifier: 15.3.3.5.2
Parent bin: RNA biosynthesis > RNA polymerase II-dependent transcription > transcription initiation > TFIIh basal transcription factor complex
Child terms with annotated genes: RNA biosynthesis > RNA polymerase II-dependent transcription > transcription initiation > TFIIh basal transcription factor complex > CAK kinase module > cyclin component (1); RNA biosynthesis > RNA polymerase II-dependent transcription > transcription initiation > TFIIh basal transcription factor complex > CAK kinase module > cyclin-dependent kinase component (3); RNA biosynthesis > RNA polymerase II-dependent transcription > transcription initiation > TFIIh basal transcription factor complex > CAK kinase module > scaffolding component TFB3 (1)

RNA biosynthesis > RNA polymerase II-dependent transcription > transcription initiation > TFIIh basal transcription factor complex > CAK kinase module > cyclin component (1):
- Sp2g20780

RNA biosynthesis > RNA polymerase II-dependent transcription > transcription initiation > TFIIh basal transcription factor complex > CAK kinase module > cyclin-dependent kinase component (3):
- Sp1g16070
- Sp5g21710
- Sp5g28870

RNA biosynthesis > RNA polymerase II-dependent transcription > transcription initiation > TFIIh basal transcription factor complex > CAK kinase module > scaffolding component TFB3 (1):
- Sp7g28690
